Organism: Acetobacter lovaniensis. Proteins placed by automatic annotation (unreviewed entries).

Sub-pathway: UDP-alpha-D-glucuronate from UDP-alpha-D-glucose
Step 1 of 1: UDP-glucose 6-dehydrogenase (EC 1.1.1.22). Genes: HNR55_001659 (A0A841QET7)
  UDP-alpha-D-glucose + 2 NAD(+) + H2O = UDP-alpha-D-glucuronate + 2 NADH + 3 H(+) [RHEA:23596]

Pathway: UDP-alpha-D-glucuronate biosynthesis (nucleotide-sugar biosynthesis) in Acetobacter lovaniensis.
